Organism: Tahibacter aquaticus. Proteins placed by automatic annotation (unreviewed entries).

Member: diacylglycerol O-acyltransferase (EC 2.3.1.20). Genes: DFR29_106112 (A0A4V3DMC9)
  an acyl-CoA + a 1,2-diacyl-sn-glycerol = a triacyl-sn-glycerol + CoA [RHEA:10868]

Pathway: triacylglycerol biosynthesis (glycerolipid metabolism) in Tahibacter aquaticus.
